A KEGG organism pathway
Organism: Pedobacter paludisoli MW01-1-1 (Prokaryotes > Bacteria > Bacteroidota > Sphingobacteriales)
The steps and any description are KEGG's general ones. This genome's genes are matched to them by orthology.
Only part of this genome's gene assignments is listed here.

Genes:
  rpoN (ACJVDK_07000): RNA polymerase sigma-54 factor [K03092]

The pathway described above: Two-component system - Pedobacter paludisoli MW01-1-1
KEGG pathway pedm02020
Class: Environmental Information Processing > Signal transduction
